# Other types of O-glycan biosynthesis - Molothrus ater (brown-headed cowbird)
KEGG pathway mate00514
Organism: Molothrus ater (brown-headed cowbird) (Eukaryotes > Animals > Birds > Passeriformes)
Derived from the reference map by orthology, which does not show that the pathway is active here.
Only part of this genome's gene assignments is listed here.
Class: Metabolism > Glycan biosynthesis and metabolism

Reactions
  UDP-alpha-D-galactose + Procollagen 5-hydroxy-L-lysine <=> UDP + 5-(D-Galactosyloxy)-L-lysine-procollagen (R03380, EC 2.4.1.50). Catalysed by collagen beta-1,O-galactosyltransferase: COLGALT2 (118689741).
  UDP-D-galactose + Tn antigen <=> UDP + Thomsen-Friedenreich antigen (R05908, EC 2.4.1.122). Catalysed by glycoprotein-N-acetylgalactosamine 3-beta-galactosyltransferase: C1GALT1 (118701741).
  Dolichyl phosphate D-mannose + [Protein]-L-serine <=> Dolichyl phosphate + G13027 (R07620, EC 2.4.1.109). Catalysed by dolichyl-phosphate-mannose-protein mannosyltransferase: POMT2 (118687234), POMT1 (118693377).
  GDP-L-fucose + [Protein]-L-serine <=> GDP + G13052 (R09295, EC 2.4.1.221). Catalysed by peptide-O-fucosyltransferase: POFUT2 (118688783), POFUT1 (118694539).
  UDP-N-acetyl-D-glucosamine + G13052 <=> UDP + G13053 (R09296, EC 2.4.1.222). Catalysed by fringe: LFNG (118692668), RFNG (118693734), MFNG (118697971).
  CMP-N-acetylneuraminate + G13054 <=> CMP + G05914 (R09297, EC 2.4.3.6). Catalysed by N-acetyllactosaminide alpha-2,3-sialyltransferase (sialyltransferase 6): ST3GAL3 (118689664).
  CMP-N-acetylneuraminate + G13054 <=> CMP + G10982 (R09298, EC 2.4.3.1). Catalysed by beta-galactoside alpha-2,6-sialyltransferase (sialyltransferase 2): ST6GAL2 (118686287).
  UDP-D-galactose + G13053 <=> UDP + G13054 (R09299, EC 2.4.1.-). Catalysed by beta-1,4-galactosyltransferase 1: B4GALT1 (118699687); beta-1,4-galactosyltransferase 2: B4GALT2 (118689404); beta-1,4-galactosyltransferase 3: 118692693.
  UDP-N-acetyl-D-glucosamine + [Protein]-L-serine <=> UDP + G12573 (R09304, EC 2.4.1.255). Catalysed by EGF domain-specific O-GlcNAc transferase: EOGT (118691811).
  UDP-D-glucose + [Protein]-L-serine <=> UDP + G13051 (R09315, EC 2.4.1.376). Catalysed by EGF-domain serine glucosyl/xylosyltransferase: POGLUT1 (118690100).
  UDP-D-glucose + G13052 <=> UDP + G10981 (R09316, EC 2.4.1.-). Catalysed by UDP-glucose:O-linked fucose beta-1,3-glucosyltransferase: B3GLCT (118700049).
  UDP-D-xylose + G03532 <=> UDP + G10913 (R12637, EC 2.4.2.62). Catalysed by xylosyl alpha-1,3-xylosyltransferase: XXYLT1 (118690180).
